# Cell cycle organisation > DNA replication > elongation > DNA polymerase alpha complex > replication fork tethering component POLA2

Organism: Digitaria exilis
Source: MapMan bin assignment (PLAZA 5.0)

Genes assigned to this bin (2):
- Dexi3A01G0006580
- Dexi3B01G0006550

Identifier: 13.2.3.1.2
Parent bin: Cell cycle organisation > DNA replication > elongation > DNA polymerase alpha complex
